Selenocompound metabolism in unclassified Ruminococcaceae (metagenomic species pangenome msp_0571)
Subsystem of Gut microbiome atlas model msp_0571, a genome-scale metabolic model of unclassified Ruminococcaceae (metagenomic species pangenome msp_0571). It holds 7 reactions.
The model file names no subsystems; reactions are grouped by the subsystem or pathway that their identifiers have in BiGG, VMH, KEGG or MetaCyc, so a group may be only a fragment of its pathway.

reaction | equation | compartment | EC | gene rule | PMID
rxn03263: Selenomethionine methanethiol-lyase (deaminating) | H2O + Selenomethionine <=> NH3 + 2-Oxobutyrate + Methaneselenol | cytosol | 4.4.1.11 | - | -
rxn03373: ATP:sulfate adenylyltransferase | ATP + Selenate <=> PPi + Adenylylselenate | cytosol | 2.7.7.4 | - | -
rxn03383: O-Succinyl-L-homoserine succinate-lyase (adding cysteine) | Selenocysteine + O-Succinylhomoserine <=> Succinate + H+ + Selenocystathionine | cytosol | 2.5.1.48 | - | -
rxn03379: Selenocystathionine L-homocysteine-lyase (deaminating) | H2O + Selenocystathionine => NH3 + Pyruvate + Selenohomocysteine | cytosol | 4.4.1.8 | - | -
rxn06820: O-Phosphorylhomoserine succinate-lyase (adding cysteine) | Selenocysteine + O-Phosphorylhomoserine <=> Phosphate + H+ + Selenocystathionine | cytosol | 2.5.1.48 | - | -
rxn11571: Hydrogen selenide:NADP+ oxidoreductase | 3 NADPH + 3 H+ + Selenite => 3 H2O + 3 NADP + Selenide | cytosol | 1.8.1.- | - | -
rxn02569: ATP:selenide, water phosphotransferase | H2O + ATP + Selenide <=> Phosphate + AMP + 2 H+ + Selenophosphate | cytosol | 2.7.9.3 | - | -